Organism: Brachypodium distachyon
Source: MapMan bin assignment (PLAZA 5.0)

Component ELP1 (1):
- LOC100835917 (elongator complex protein 1)

Component ELP2 (1):
- LOC100829620 (elongator complex protein 2)

Component ELP3 (2):
- Bradi1g68631
- LOC100826613 (elongator complex protein 3)

Component ELP4 (1):
- LOC100828270 (elongator complex protein 4)

Component ELP5 (1):
LOC100828128

Component ELP6 (1):
- LOC100840659 (elongator complex protein 6)

Associated regulatory component DRL1 (1):
LOC104581522

MapMan bin: RNA biosynthesis > RNA polymerase II-dependent transcription > transcription elongation > ELONGATOR transcription elongation complex
Identifier: 15.3.5.2
Parent bin: RNA biosynthesis > RNA polymerase II-dependent transcription > transcription elongation
Child terms with annotated genes: RNA biosynthesis > RNA polymerase II-dependent transcription > transcription elongation > ELONGATOR transcription elongation complex > component ELP1 (1); RNA biosynthesis > RNA polymerase II-dependent transcription > transcription elongation > ELONGATOR transcription elongation complex > component ELP2 (1); RNA biosynthesis > RNA polymerase II-dependent transcription > transcription elongation > ELONGATOR transcription elongation complex > component ELP3 (2); RNA biosynthesis > RNA polymerase II-dependent transcription > transcription elongation > ELONGATOR transcription elongation complex > component ELP4 (1); RNA biosynthesis > RNA polymerase II-dependent transcription > transcription elongation > ELONGATOR transcription elongation complex > component ELP5 (1); RNA biosynthesis > RNA polymerase II-dependent transcription > transcription elongation > ELONGATOR transcription elongation complex > component ELP6 (1); RNA biosynthesis > RNA polymerase II-dependent transcription > transcription elongation > ELONGATOR transcription elongation complex > associated regulatory component DRL1 (1)
